A KEGG organism pathway
Organism: Treponema putidum (Prokaryotes > Bacteria > Spirochaetota > Treponema)
Derived from the reference map by orthology, which does not show that the pathway is active here.

Reactions:
* Phosphatidate => CDP-diacylglycerol. CTP + Phosphatidate <=> Diphosphate + CDP-diacylglycerol (R01799, EC 2.7.7.41). Catalysed by phosphatidate cytidylyltransferase: JO40_00060.
* sn-Glycero-3-phosphocholine => sn-Glycerol 3-phosphate + Choline. sn-Glycero-3-phosphocholine + H2O <=> Choline + sn-Glycerol 3-phosphate (R01030, EC 3.1.4.46). Catalysed by glycerophosphoryl diester phosphodiesterase: JO40_02155, JO40_07930.
* sn-Glycerol 3-phosphate <=> Glycerone phosphate. sn-Glycerol 3-phosphate + NAD+ <=> Glycerone phosphate + NADH + H+ (R00842, EC 1.1.1.94). Catalysed by glycerol-3-phosphate dehydrogenase (NAD(P)+): JO40_07685.
* 1-Acyl-sn-glycerol 3-phosphate => Phosphatidate. Phosphatidate + CoA <=> 1-Acyl-sn-glycerol 3-phosphate + Acyl-CoA (R02241, EC 2.3.1.51). Catalysed by 1-acyl-sn-glycerol-3-phosphate acyltransferase: JO40_09175.
* sn-Glycerol 3-phosphate <=> Glycerone phosphate. sn-Glycerol 3-phosphate + NADP+ <=> Glycerone phosphate + NADPH + H+ (R00844, EC 1.1.1.94). Catalysed by glycerol-3-phosphate dehydrogenase (NAD(P)+): JO40_07685.
* sn-Glycerol 3-phosphate <=> Glycerone phosphate. sn-Glycerol 3-phosphate + FAD <=> Glycerone phosphate + FADH2 (R00848, EC 1.1.5.3). Catalysed by glycerol-3-phosphate dehydrogenase: JO40_03345.
* sn-Glycero-3-phosphoethanolamine => Ethanolamine + sn-Glycerol 3-phosphate. sn-Glycero-3-phosphoethanolamine + H2O <=> Ethanolamine + sn-Glycerol 3-phosphate (R01470, EC 3.1.4.46). Catalysed by glycerophosphoryl diester phosphodiesterase: JO40_02155, JO40_07930.
* CDP-diacylglycerol => Phosphatidylglycerophosphate. CDP-diacylglycerol + sn-Glycerol 3-phosphate <=> CMP + Phosphatidylglycerophosphate (R01801, EC 2.7.8.5). Catalysed by CDP-diacylglycerol---glycerol-3-phosphate 3-phosphatidyltransferase: JO40_06690.
* CDP-diacylglycerol + Phosphatidylglycerol => Cardiolipin. Phosphatidylglycerol + CDP-diacylglycerol <=> Cardiolipin + CMP (R02030, EC 2.7.8.41). Catalysed by cardiolipin synthase (CMP-forming): JO40_03470.

Name of this pathway: Glycerophospholipid metabolism - Treponema putidum
KEGG pathway tpk00564
Class: Metabolism > Lipid metabolism
